N-acetylmuramate degradation in Oenococcus kitaharae DSM 17330

Class: Amino-sugar metabolism. Proteins placed by automatic annotation (unreviewed entries).

Member: N-acetylmuramic acid 6-phosphate etherase (EC 4.2.1.126). Genes: murQ (OKIT_0122, G9WES6)
  N-acetyl-D-muramate 6-phosphate + H2O = N-acetyl-D-glucosamine 6-phosphate + (R)-lactate [RHEA:26410]
